Organism: Bradyrhizobium macuxiense. Proteins placed by automatic annotation (unreviewed entries).

Other members. Genes: AS156_04195 (A0A109JWV1), FBZ93_115123 (A0A560L3P4)

Pathway: nitrate reduction (assimilation) (nitrogen metabolism) in Bradyrhizobium macuxiense.
